Organism: Pavo cristatus. Proteins placed by automatic annotation (unreviewed entries).

Other members. Genes: ENSPSTG00000007773.1 (A0A8C9F5U2)

Pathway: guanine degradation (purine metabolism) in Pavo cristatus.
